FAD biosynthesis in Dechloromonas denitrificans

Class: Cofactor biosynthesis. Proteins placed by automatic annotation (unreviewed entries).

Sub-pathway: FAD from FMN
Step 1 of 1: FAD synthase (EC 2.7.7.2); riboflavin kinase (EC 2.7.1.26). Genes: AT959_03715 (A0A133XML3)
  FMN + ATP + H(+) = FAD + diphosphate [RHEA:17237]
  riboflavin + ATP = FMN + ADP + H(+) [RHEA:14357]
